MapMan bin: Cell wall organisation > hemicellulose > xylan > biosynthesis > xylosyltransferase activities > xylosyltransferase (IRX10)
Species: Lactuca sativa
Database: MapMan bin assignment (PLAZA 5.0)
Identifier: 21.2.2.1.3.2
Parent bin: Cell wall organisation > hemicellulose > xylan > biosynthesis > xylosyltransferase activities

Genes assigned to this bin (1):
- Lsat_1_v5_gn_4_84321
